# Zeatin biosynthesis - Rhodamnia argentea (silver malletwood)
KEGG pathway rarg00908
Organism: Rhodamnia argentea (silver malletwood) (Eukaryotes > Plants > Eudicots > Myrtle family)
Genes are placed on KEGG's reference pathway by orthology. The organism may not use every step.
Class: Metabolism > Metabolism of terpenoids and polyketides

Reactions:
- Dimethylallyl diphosphate + tRNA => tRNA containing 6-isopentenyladenosine. Dimethylallyl diphosphate + tRNA adenine <=> Diphosphate + tRNA containing 6-isopentenyladenosine (R01122, EC 2.5.1.75). Catalysed by tRNA dimethylallyltransferase: 115735320, 115755056.
- UDP-glucose + cis-Zeatin => O-beta-D-Glucopyranosyl-cis-zeatin + UDP. UDP-glucose + cis-Zeatin <=> UDP + O-beta-D-Glucopyranosyl-cis-zeatin (R07260, EC 2.4.1.215). Catalysed by cis-zeatin O-glucosyltransferase: 115729020, 115729026.
- Dimethylallyl diphosphate + AMP => N6-(delta2-Isopentenyl)-adenosine 5'-monophosphate. Dimethylallyl diphosphate + AMP <=> Diphosphate + N6-(delta2-Isopentenyl)-adenosine 5'-monophosphate (R04038, EC 2.5.1.27). Catalysed by adenylate dimethylallyltransferase (cytokinin synthase): 115737186, 115743278, 115743279, 115744911, 115754160, 125313724.
- N6-(delta2-Isopentenyl)-adenosine 5'-monophosphate => trans-Zeatin riboside monophosphate. N6-(delta2-Isopentenyl)-adenosine 5'-monophosphate + [Reduced NADPH---hemoprotein reductase] + Oxygen <=> trans-Zeatin riboside monophosphate + [Oxidized NADPH---hemoprotein reductase] + H2O (R08055). Catalysed by cytokinin trans-hydroxylase: 115739956, 115745390.
- Dihydrozeatin + UDP-glucose => UDP + Dihydrozeatin-O-glucoside. Dihydrozeatin + UDP-glucose <=> Dihydrozeatin-O-glucoside + UDP (R08076, EC 2.4.1.-). Catalysed by UDP-glucosyltransferase 73C: 115735049, 115735123, 115735124, 115735167.
- N6-(Delta2-Isopentenyl)-adenine => 3-Methyl-2-butenal + Adenine. N6-(Delta2-Isopentenyl)-adenine + H2O + Acceptor <=> Adenine + 3-Methyl-2-butenal + Reduced acceptor (R05708, EC 1.5.99.12). Catalysed by cytokinin dehydrogenase: 115728966, 115737633, 115740646, 115742206, 115746762, 115750313, 115750314, 115755629.
- Dimethylallyl diphosphate + ATP => Isopentenyladenosine-5'-triphosphate. Dimethylallyl diphosphate + ATP <=> Isopentenyladenosine-5'-triphosphate + Diphosphate (R08051, EC 2.5.1.112). Catalysed by adenylate dimethylallyltransferase (cytokinin synthase): 115737186, 115743278, 115743279, 115744911, 115754160, 125313724.
- Isopentenyladenosine-5'-triphosphate => trans-Zeatin riboside triphosphate. Isopentenyladenosine-5'-triphosphate + [Reduced NADPH---hemoprotein reductase] + Oxygen <=> trans-Zeatin riboside triphosphate + [Oxidized NADPH---hemoprotein reductase] + H2O (R08053). Catalysed by cytokinin trans-hydroxylase: 115739956, 115745390.
- Isopentenyladenosine-5'-diphosphate => trans-Zeatin riboside diphosphate. Isopentenyladenosine-5'-diphosphate + [Reduced NADPH---hemoprotein reductase] + Oxygen <=> trans-Zeatin riboside diphosphate + [Oxidized NADPH---hemoprotein reductase] + H2O (R08054). Catalysed by cytokinin trans-hydroxylase: 115739956, 115745390.
- Dimethylallyl diphosphate + ADP => Isopentenyladenosine-5'-diphosphate. Dimethylallyl diphosphate + ADP <=> Isopentenyladenosine-5'-diphosphate + Diphosphate (R08052, EC 2.5.1.112). Catalysed by adenylate dimethylallyltransferase (cytokinin synthase): 115737186, 115743278, 115743279, 115744911, 115754160, 125313724.
